L-tryptophan biosynthesis in Prochlorothrix hollandica PCC 9006 = CALU 1027

Class: Amino-acid biosynthesis. Proteins placed by automatic annotation (unreviewed entries).

Sub-pathway: L-tryptophan from chorismate
Step 1 of 5: anthranilate synthase (EC 4.1.3.27). Genes: trpE (PROH_11630, A0A0M2PVY3)
  chorismate + L-glutamine = anthranilate + pyruvate + L-glutamate + H(+) [RHEA:21732]
Step 2 of 5: anthranilate phosphoribosyltransferase (EC 2.4.2.18). Genes: trpD (PROH_16385, A0A0M2PT35)
  N-(5-phospho-beta-D-ribosyl)anthranilate + diphosphate = 5-phospho-alpha-D-ribose 1-diphosphate + anthranilate [RHEA:11768]
Step 3 of 5: phosphoribosylanthranilate isomerase (EC 5.3.1.24). Genes: trpF (PROH_04745, A0A0M2Q2W3)
  N-(5-phospho-beta-D-ribosyl)anthranilate = 1-(2-carboxyphenylamino)-1-deoxy-D-ribulose 5-phosphate [RHEA:21540]
Step 4 of 5: indole-3-glycerol-phosphate synthase (EC 4.1.1.48). Genes: trpC (PROH_01260, A0A0M2Q3X6)
  1-(2-carboxyphenylamino)-1-deoxy-D-ribulose 5-phosphate + H(+) = (1S,2R)-1-C-(indol-3-yl)glycerol 3-phosphate + CO2 + H2O [RHEA:23476]
Step 5 of 5: tryptophan synthase (EC 4.2.1.20). Genes: trpB (PROH_19365, A0A0M2PQ69), trpA (PROH_06865, A0A0M2PSW1)
  (1S,2R)-1-C-(indol-3-yl)glycerol 3-phosphate + L-serine = D-glyceraldehyde 3-phosphate + L-tryptophan + H2O [RHEA:10532]
